One subsystem of AGORA2 Roseburia faecis ERR1022321, a genome-scale metabolic model of Roseburia faecis ERR1022321, version 2.01: 5 reactions and 6 genes.

1. Coproporphyrinogen Oxidase (O2 Required), EC 1.3.3.3
   Coproporphyrinogen III + 2 proton + O2 → 2 Carbon dioxide + 2 Water + Protoporphyrinogen IX  (cytosol)
   Genes: ERR1022321.contigs.RAST.CDS.3001

2. glutamate-1-semialdehyde aminotransferase, EC 5.4.3.8
   L-Glutamate 1-semialdehyde ⇌ 5-Amino-4-oxopentanoate  (cytosol)
   Genes: ERR1022321.contigs.RAST.CDS.1956 or ERR1022321.contigs.RAST.CDS.2314

3. Porphobilinogen Synthase, EC 4.2.1.24
   2 5-Amino-4-oxopentanoate → 2 Water + proton + Porphobilinogen  (cytosol)
   Genes: ERR1022321.contigs.RAST.CDS.1955

4. Hydroxymethylbilane Synthase, EC 2.5.1.61, 4.3.1.8
   Water + 4 Porphobilinogen → Hydroxymethylbilane + 4 Ammonium  (cytosol)
   Genes: ERR1022321.contigs.RAST.CDS.1958

5. Uroporphyrinogen-Iii Synthase, EC 4.2.1.75
   Hydroxymethylbilane → Water + Uroporphyrinogen III  (cytosol)
   Genes: ERR1022321.contigs.RAST.CDS.1959

Genes: ERR1022321.contigs.RAST.CDS.3001, ERR1022321.contigs.RAST.CDS.1956, ERR1022321.contigs.RAST.CDS.2314, ERR1022321.contigs.RAST.CDS.1958, ERR1022321.contigs.RAST.CDS.1955, ERR1022321.contigs.RAST.CDS.1959

Subsystem: Heme synthesis